Nucleotide metabolism > purines > phosphotransfers > guanylate kinase
Micromonas commoda, MapMan bin assignment (PLAZA 5.0)

Identifier: 6.1.4.2
Parent bin: Nucleotide metabolism > purines > phosphotransfers

Genes assigned to this bin (3):
- MCO11G301
- MCO10G032
- MCO03G128
